# Aflatoxin biosynthesis - Muscardinus avellanarius (hazel dormouse)
KEGG pathway mave00254
Organism: Muscardinus avellanarius (hazel dormouse)
Derived from the reference map by orthology, which does not show that the pathway is active here.
Only part of this genome's gene assignments is listed here.
Class: Metabolism > Biosynthesis of other secondary metabolites

Reactions:
* Acetyl-CoA => Malonyl-CoA. ATP + Acetyl-CoA + HCO3- <=> ADP + Orthophosphate + Malonyl-CoA (R00742, EC 6.4.1.2). Catalysed by acetyl-CoA carboxylase / biotin carboxylase 2: ACACB (308277976).
